Carotenoid biosynthesis

Organism: Oryza glumaepatula
Source: Plant Reactome R-OGU-1119449; GO: carotenoid biosynthetic process (GO:0016117)

Inferred computationally, by protein orthology, from the curated rice pathway; names of forms and residue numbers follow that pathway's proteins.

Parent pathway: Secondary metabolism

Steps, following the curated links (steps without a link are placed after those that make their inputs):

Step 1. Carotene 7,8-desaturase
Inputs: O2 + hydrogen donor + neurosporene
Outputs: hydrogen acceptor + trans-lycopene + H2O
Compartment: plastid stroma
Enzyme or catalyst: OGLUM07G06450, 9,9'-di-cis-zeta-carotene desaturase activity (EC 1.3.5.6)
Where:
  trans-lycopene = lycopene
Followed by: step 2

Step 2. trans-lycopene->gamma-carotene
Inputs: trans-lycopene
Outputs: gamma-carotene
Compartment: plastid stroma
Enzyme or catalyst: OGLUM02G06890
Followed by: step 3

Step 3. gamma-carotene->beta-carotene
Inputs: gamma-carotene
Outputs: beta-carotene
Compartment: plastid stroma
Enzyme or catalyst: OGLUM02G06890

Step 4. zeaxanthin+NAD(P)H+H++O2->antheraxanthin+NAD(P)++H2O
Inputs: zeaxanthin + NAD(P)H + O2 + H+
Outputs: antheraxanthin + NAD(P)+ + H2O
Compartment: plastid stroma
Where:
  NAD(P)H = any of NADH, NADPH
  NAD(P)+ = any of NAD+, NADP+
Followed by: step 5

Step 5. antheraxanthin+NAD(P)H+H++O2->violaxanthin+NAD(P)++H2O
Inputs: antheraxanthin + NAD(P)H + O2 + H+
Outputs: violaxanthin + NAD(P)+ + H2O
Compartment: plastid stroma
Enzyme or catalyst: OGLUM04G14060, zeaxanthin epoxidase activity (EC 1.14.15.21)
Where:
  violaxanthin = all-trans-violaxanthin
Followed by: step 6

Step 6. violaxanthin+L-ascorbate->antheraxanthin+L-dehydro-ascorbate+H2O
Inputs: violaxanthin + L-ascorbate
Outputs: antheraxanthin + L-dehydro-ascorbate + H2O
Compartment: plastid stroma
Enzyme or catalyst: Violaxanthin de-epoxidase [cytosol], violaxanthin de-epoxidase activity (EC 1.23.5.1)
Where:
  Violaxanthin de-epoxidase = any of OGLUM01G32910, OGLUM04G09570
Followed by: step 5

Step 7. Geranylgeranyl-diphosphate geranylgeranyltransferase
Inputs: 2 geranylgeranyl diphosphate
Outputs: prephytoene diphosphate + PPi
Compartment: plastid stroma
Enzyme or catalyst: OGLUM06G29570, 15-cis-phytoene synthase activity
Where:
  geranylgeranyl diphosphate = 2-trans,6-trans,10-trans-geranylgeranyl diphosphate
  prephytoene diphosphate = (1R,2R,3R)-prephytoene diphosphate
Followed by: step 8

Step 8. prephytoene diphosphate->phytoene+diphosphate
Inputs: prephytoene diphosphate
Outputs: phytoene + PPi
Compartment: plastid stroma
Enzyme or catalyst: OGLUM06G29570, 15-cis-phytoene synthase activity
Where:
  phytoene = all-trans-phytoene

Step 9. delta-carotene->alpha-carotene
Inputs: delta-carotene
Outputs: alpha-carotene
Compartment: plastid stroma
Enzyme or catalyst: OGLUM02G06890

Step 10. zeinoxanthin+NADPH+O2->lutein+NADP++H2O
Inputs: zeinoxanthin + O2 + NADPH
Outputs: lutein + H2O + NADP+
Compartment: plastid stroma
Enzyme or catalyst: OGLUM10G17650

Participating genes (7): OGLUM01G32910, OGLUM02G06890, OGLUM04G09570, OGLUM04G14060, OGLUM06G29570, OGLUM07G06450, OGLUM10G17650